Pathway: O-Antigen nucleotide sugar biosynthesis - Lactococcus taiwanensis
KEGG pathway lti00541
Organism: Lactococcus taiwanensis (Prokaryotes > Bacteria > Bacilli > Lactococcus)
Genes are placed on KEGG's reference pathway by orthology. The organism may not use every step.
Class: Metabolism > Glycan biosynthesis and metabolism

dTDP-L-Rha biosynthesis, Glc-1P => dTDP-L-Rha (module M00793, complete in this genome):
Step 1: D-Glucose 1-phosphate => dTDP-glucose. dTTP + D-Glucose 1-phosphate <=> Diphosphate + dTDP-glucose (R02328, EC 2.7.7.24). Catalysed by glucose-1-phosphate thymidylyltransferase: rfbA (JW886_01940).
Step 2: dTDP-glucose => dTDP-4-oxo-6-deoxy-D-glucose. dTDP-glucose <=> dTDP-4-oxo-6-deoxy-D-glucose + H2O (R06513, EC 4.2.1.46). Catalysed by dTDP-glucose 4,6-dehydratase: rfbB (JW886_01960).
Step 3: dTDP-4-oxo-6-deoxy-D-glucose <=> dTDP-4-dehydro-beta-L-rhamnose (R06514, EC 5.1.3.13). Catalysed by dTDP-4-dehydrorhamnose 3,5-epimerase: JW886_01945.
Step 4: dTDP-4-dehydro-beta-L-rhamnose => dTDP-L-rhamnose. dTDP-L-rhamnose + NADP+ <=> dTDP-4-dehydro-beta-L-rhamnose + NADPH + H+ (R02777, EC 1.1.1.133). Catalysed by dTDP-4-dehydrorhamnose reductase: rfbD (JW886_01965).

Further reactions:
UDP-glucose => UDP-glucuronate. UDP-glucose + H2O + 2 NAD+ <=> UDP-glucuronate + 2 NADH + 2 H+ (R00286, EC 1.1.1.22). Catalysed by UDPglucose 6-dehydrogenase: JW886_02015.
UDP-N-acetyl-alpha-D-glucosamine <=> UDP-N-acetyl-D-mannosamine (R00420, EC 5.1.3.14). Catalysed by UDP-N-acetylglucosamine 2-epimerase (non-hydrolysing): wecB (JW886_01505), wecB (JW886_02315).
D-Glucose 1-phosphate <=> UDP-glucose. UTP + D-Glucose 1-phosphate <=> Diphosphate + UDP-glucose (R00289, EC 2.7.7.9). Catalysed by UTP--glucose-1-phosphate uridylyltransferase: galU (JW886_06330).
N-Acetyl-alpha-D-glucosamine 1-phosphate => UDP-N-acetyl-alpha-D-glucosamine. UTP + N-Acetyl-alpha-D-glucosamine 1-phosphate <=> Diphosphate + UDP-N-acetyl-alpha-D-glucosamine (R00416, EC 2.7.7.23). Catalysed by bifunctional UDP-N-acetylglucosamine pyrophosphorylase / glucosamine-1-phosphate N-acetyltransferase: glmU (JW886_08860).

Modules complete in this genome:
dTDP-L-Rha biosynthesis, Glc-1P => dTDP-L-Rha (M00793)
